Organism: Lactuca sativa
Source: MapMan bin assignment (PLAZA 5.0)

Regulatory factor (1):
Lsat_1_v5_gn_4_91400

Regulatory factor (1):
Lsat_1_v5_gn_4_88641

MapMan bin: Coenzyme metabolism > tetrapyrrol biosynthesis > 5-aminolevulinic acid formation > glutamyl-tRNA reductase regulation
Identifier: 7.12.1.3
Parent bin: Coenzyme metabolism > tetrapyrrol biosynthesis > 5-aminolevulinic acid formation
Child terms with annotated genes: Coenzyme metabolism > tetrapyrrol biosynthesis > 5-aminolevulinic acid formation > glutamyl-tRNA reductase regulation > regulatory factor (FLU) (1); Coenzyme metabolism > tetrapyrrol biosynthesis > 5-aminolevulinic acid formation > glutamyl-tRNA reductase regulation > regulatory factor (GluTRBP) (1)
